LPS core biosynthesis in Marinobacter similis

Class: Bacterial outer membrane biogenesis. Proteins placed by automatic annotation (unreviewed entries).

Member: 3-deoxy-D-manno-octulosonic acid kinase (EC 2.7.1.166). Genes: kdkA (AU14_13690, W5YJ66)
  an alpha-Kdo-(2->6)-lipid IVA + ATP = a 4-O-phospho-alpha-Kdo-(2->6)-lipid IVA + ADP + H(+) [RHEA:74271]
